EMBL GEMs Jeotgalibacillus campisalis SF 57: Glycerophospholipid metabolism
Organism: Jeotgalibacillus campisalis SF 57
91 reactions and 14 genes.
The model file names no subsystems; reactions are grouped by the subsystem or pathway that their identifiers have in BiGG, VMH, KEGG or MetaCyc, so a group may be only a fragment of its pathway.

1. 2-acyl-glycerophospho-ethanolamine acyltransferase (n-C14:1) (2AGPEAT141)
   2-Acyl-sn-glycero-3-phosphoethanolamine (n-C14:1) + ATP + Tetradecenoate (n-C14:1) => AMP + Phosphatidylethanolamine (ditetradec-7-enoyl, n-C14:1) + Diphosphate  (cytosol)

2. Acyl-(acyl carrier protein):phosphate acyltransferase (C12:0) (ACPPAT120)
   Dodecanoyl-ACP (n-C12:0ACP) + H+ + Phosphate => Acyl carrier protein + Dodecanoly-phosphate (n-C12:0)  (cytosol)
   Genes: WP_041057422.1

3. Acyl-phosphate:glycerol-3-phosphate acyltransferase (C12:0) (APG3PAT120)
   Dodecanoly-phosphate (n-C12:0) + Glycerol 3-phosphate => 1-dodecanoyl-sn-glycerol 3-phosphate + H+ + Phosphate  (cytosol)
   Genes: WP_041057711.1

4. 1-tetradecanoyl-sn-glycerol 3-phosphate O-acyltransferase (n-C12:0) (AGPAT120), EC 2.3.1.51
   1-dodecanoyl-sn-glycerol 3-phosphate + Dodecanoyl-ACP (n-C12:0ACP) => Acyl carrier protein + 1,2-didodecanoyl-sn-glycerol 3-phosphate  (cytosol)

5. CDP-diacylglycerol synthetase (n-C12:0) (DASYN120), EC 2.7.7.41
   CTP + H+ + 1,2-didodecanoyl-sn-glycerol 3-phosphate => CDP-1,2-didodecanoylglycerol + Diphosphate  (cytosol)
   Genes: WP_041060063.1

6. Phosphatidylglycerol synthase (n-C12:0) (PGSA120), EC 2.7.8.5
   CDP-1,2-didodecanoylglycerol + Glycerol 3-phosphate => CMP + H+ + Phosphatidylglycerophosphate (didodecanoyl, n-C12:0)  (cytosol)

7. Phosphatidylglycerol phosphate phosphatase (n-C14:0) (PGPP120), EC 3.1.3.27
   H2O + Phosphatidylglycerophosphate (didodecanoyl, n-C12:0) => Phosphatidylglycerol (didodecanoyl, n-C12:0) + Phosphate  (cytosol)

8. Phosphatidylserine syntase (n-C12:0) (PSSA120), EC 2.7.8.8
   CDP-1,2-didodecanoylglycerol + L-Serine => CMP + H+ + Phosphatidylserine (didodecanoyl, n-C12:0)  (cytosol)
   Genes: WP_041059518.1

9. Phosphatidylserine decarboxylase (n-C12:0) (PSD120), EC 4.1.1.65
   H+ + Phosphatidylserine (didodecanoyl, n-C12:0) => CO2 + Phosphatidylethanolamine (didodecanoyl, n-C12:0)  (cytosol)

10. Acyl-(acyl carrier protein):phosphate acyltransferase (C14:0) (ACPPAT140)
   H+ + Myristoyl-ACP (n-C14:0ACP) + Phosphate => Acyl carrier protein + Tetradecanoyl-phosphate (n-C14:0)  (cytosol)
   Genes: WP_041057422.1

11. Acyl-phosphate:glycerol-3-phosphate acyltransferase (C14:0) (APG3PAT140)
   Glycerol 3-phosphate + Tetradecanoyl-phosphate (n-C14:0) => 1-tetradecanoyl-sn-glycerol 3-phosphate + H+ + Phosphate  (cytosol)
   Genes: WP_041057711.1

12. 1-tetradecanoyl-sn-glycerol 3-phosphate O-acyltransferase (n-C14:0) (AGPAT140), EC 2.3.1.51
   1-tetradecanoyl-sn-glycerol 3-phosphate + Myristoyl-ACP (n-C14:0ACP) => Acyl carrier protein + 1,2-ditetradecanoyl-sn-glycerol 3-phosphate  (cytosol)

13. CDP-diacylglycerol synthetase (n-C14:0) (DASYN140), EC 2.7.7.41
   CTP + H+ + 1,2-ditetradecanoyl-sn-glycerol 3-phosphate => CDP-1,2-ditetradecanoylglycerol + Diphosphate  (cytosol)
   Genes: WP_041060063.1

14. Phosphatidylserine syntase (n-C14:0) (PSSA140)
   CDP-1,2-ditetradecanoylglycerol + L-Serine => CMP + H+ + Phosphatidylserine (ditetradecanoyl, n-C14:0)  (cytosol)
   Genes: WP_041059518.1

15. Phosphatidylserine decarboxylase (n-C14:0) (PSD140)
   H+ + Phosphatidylserine (ditetradecanoyl, n-C14:0) => CO2 + Phosphatidylethanolamine (ditetradecanoyl, n-C14:0)  (cytosol)

16. Phosphatidate phosphatase (n-C14:0) (PAPA140)
   H2O + 1,2-ditetradecanoyl-sn-glycerol 3-phosphate => 1,2-Diacyl-sn-glycerol (ditetradecanoyl, n-C14:0) + Phosphate  (cytosol)

17. Diacylglycerol kinase (n-C14:0) (DAGK140)
   1,2-Diacyl-sn-glycerol (ditetradecanoyl, n-C14:0) + ATP => ADP + H+ + 1,2-ditetradecanoyl-sn-glycerol 3-phosphate  (cytosol)
   Genes: WP_041056213.1

18. Acyl-(acyl carrier protein):phosphate acyltransferase (C14:1) (ACPPAT141)
   H+ + Phosphate + Cis-tetradec-7-enoyl-[acyl-carrier protein] (n-C14:1) => Acyl carrier protein + Tetradecanoyl-phosphate (n-C14:1)  (cytosol)
   Genes: WP_041057422.1

19. Acyl-phosphate:glycerol-3-phosphate acyltransferase (C14:1) (APG3PAT141)
   Glycerol 3-phosphate + Tetradecanoyl-phosphate (n-C14:1) => 1-tetradec-7-enoyl-sn-glycerol 3-phosphate + H+ + Phosphate  (cytosol)
   Genes: WP_041057711.1

20. 1-tetradec-7-enoyl-sn-glycerol 3-phosphate O-acyltransferase (n-C14:1) (AGPAT141), EC 2.3.1.51
   1-tetradec-7-enoyl-sn-glycerol 3-phosphate + Cis-tetradec-7-enoyl-[acyl-carrier protein] (n-C14:1) => Acyl carrier protein + 1,2-ditetradec-7-enoyl-sn-glycerol 3-phosphate  (cytosol)

21. Acyl-(acyl carrier protein):phosphate acyltransferase (C16:0) (ACPPAT160)
   H+ + Palmitoyl-ACP (n-C16:0ACP) + Phosphate => Acyl carrier protein + Hexadecanoyl-phosphate (n-C16:0)  (cytosol)
   Genes: WP_041057422.1

22. Acyl-phosphate:glycerol-3-phosphate acyltransferase (C16:0) (APG3PAT160)
   Glycerol 3-phosphate + Hexadecanoyl-phosphate (n-C16:0) => 1-hexadecanoyl-sn-glycerol 3-phosphate + H+ + Phosphate  (cytosol)
   Genes: WP_041057711.1

23. 1-hexadecanoyl-sn-glycerol 3-phosphate O-acyltransferase (n-C16:0) (AGPAT160), EC 2.3.1.51
   1-hexadecanoyl-sn-glycerol 3-phosphate + Palmitoyl-ACP (n-C16:0ACP) => Acyl carrier protein + 1,2-dihexadecanoyl-sn-glycerol 3-phosphate  (cytosol)
   Genes: WP_041058037.1

24. CDP-diacylglycerol synthetase (n-C16:0) (DASYN160), EC 2.7.7.41
   CTP + H+ + 1,2-dihexadecanoyl-sn-glycerol 3-phosphate => CDP-1,2-dihexadecanoylglycerol + Diphosphate  (cytosol)
   Genes: WP_041060063.1

25. CDPPT160
   CDP-1,2-dihexadecanoylglycerol + Myo-Inositol => CMP + H+ + Phosphatidyl 1D myo inositol  (cytosol)

26. Phosphatidylserine syntase (n-C16:0) (PSSA160), EC 2.7.8.8
   CDP-1,2-dihexadecanoylglycerol + L-Serine => CMP + H+ + Phosphatidylserine (dihexadecanoyl, n-C16:0)  (cytosol)
   Genes: WP_041059518.1

27. Phosphatidylserine decarboxylase (n-C16:0) (PSD160), EC 4.1.1.65
   H+ + Phosphatidylserine (dihexadecanoyl, n-C16:0) => CO2 + Phosphatidylethanolamine (dihexadecanoyl, n-C16:0)  (cytosol)

28. Acyl-(acyl carrier protein):phosphate acyltransferase (C16:1) (ACPPAT161)
   H+ + Cis-hexadec-9-enoyl-[acyl-carrier protein] (n-C16:1) + Phosphate => Acyl carrier protein + Hexadecanoyl-phosphate (n-C16:1)  (cytosol)
   Genes: WP_041057422.1

29. Acyl-phosphate:glycerol-3-phosphate acyltransferase (C16:1) (APG3PAT161)
   Glycerol 3-phosphate + Hexadecanoyl-phosphate (n-C16:1) => 1-hexadec-9-enoyl-sn-glycerol 3-phosphate + H+ + Phosphate  (cytosol)
   Genes: WP_041057711.1

30. 1-hexadec-7-enoyl-sn-glycerol 3-phosphate O-acyltransferase (n-C16:1) (AGPAT161), EC 2.3.1.51
   1-hexadec-9-enoyl-sn-glycerol 3-phosphate + Cis-hexadec-9-enoyl-[acyl-carrier protein] (n-C16:1) => Acyl carrier protein + 1,2-dihexadec-9-enoyl-sn-glycerol 3-phosphate  (cytosol)
   Genes: WP_041058037.1

31. CDP-diacylglycerol synthetase (n-C16:1) (DASYN161), EC 2.7.7.41
   CTP + H+ + 1,2-dihexadec-9-enoyl-sn-glycerol 3-phosphate => CDP-1,2-dihexadec-9-enoylglycerol + Diphosphate  (cytosol)
   Genes: WP_041060063.1

32. Phosphatidylserine syntase (n-C16:1) (PSSA161), EC 2.7.8.8
   CDP-1,2-dihexadec-9-enoylglycerol + L-Serine => CMP + H+ + Phosphatidylserine (dihexadec-9-enoyl, n-C16:1)  (cytosol)
   Genes: WP_041059518.1

33. Phosphatidylserine decarboxylase (n-C16:1) (PSD161), EC 4.1.1.65
   H+ + Phosphatidylserine (dihexadec-9-enoyl, n-C16:1) => CO2 + Phosphatidylethanolamine (dihexadec-9enoyl, n-C16:1)  (cytosol)

34. Acyl-(acyl carrier protein):phosphate acyltransferase (C18:0) (ACPPAT180)
   H+ + Octadecanoyl-ACP (n-C18:0ACP) + Phosphate => Acyl carrier protein + Octadecanoyl-phosphate (n-C18:0)  (cytosol)
   Genes: WP_041057422.1

35. Acyl-phosphate:glycerol-3-phosphate acyltransferase (C18:0) (APG3PAT180)
   Glycerol 3-phosphate + Octadecanoyl-phosphate (n-C18:0) => 1-octadecanoyl-sn-glycerol 3-phosphate + H+ + Phosphate  (cytosol)
   Genes: WP_041057711.1

36. 1-octadecanoyl-sn-glycerol 3-phosphate O-acyltransferase (n-C18:0) (AGPAT180), EC 2.3.1.51
   1-octadecanoyl-sn-glycerol 3-phosphate + Octadecanoyl-ACP (n-C18:0ACP) => Acyl carrier protein + 1,2-dioctadecanoyl-sn-glycerol 3-phosphate  (cytosol)
   Genes: WP_041058037.1

37. CDP-diacylglycerol synthetase (n-C18:0) (DASYN180), EC 2.7.7.41
   CTP + H+ + 1,2-dioctadecanoyl-sn-glycerol 3-phosphate => CDP-1,2-dioctadecanoylglycerol + Diphosphate  (cytosol)
   Genes: WP_041060063.1

38. Phosphatidylserine syntase (n-C18:0) (PSSA180), EC 2.7.8.8
   CDP-1,2-dioctadecanoylglycerol + L-Serine => CMP + H+ + Phosphatidylserine (dioctadecanoyl, n-C18:0)  (cytosol)
   Genes: WP_041059518.1

39. Phosphatidylserine decarboxylase (n-C18:0) (PSD180), EC 4.1.1.65
   H+ + Phosphatidylserine (dioctadecanoyl, n-C18:0) => CO2 + Phosphatidylethanolamine (dioctadecanoyl, n-C18:0)  (cytosol)

40. Acyl-(acyl carrier protein):phosphate acyltransferase (C18:1) (ACPPAT181)
   H+ + Cis-octadec-11-enoyl-[acyl-carrier protein] (n-C18:1) + Phosphate => Acyl carrier protein + Octadecanoyl-phosphate (n-C18:1)  (cytosol)
   Genes: WP_041057422.1

41. Acyl-phosphate:glycerol-3-phosphate acyltransferase (C18:1) (APG3PAT181)
   Glycerol 3-phosphate + Octadecanoyl-phosphate (n-C18:1) => 1-octadec-11-enoyl-sn-glycerol 3-phosphate + H+ + Phosphate  (cytosol)
   Genes: WP_041057711.1

42. 1-octadec-7-enoyl-sn-glycerol 3-phosphate O-acyltransferase (n-C18:1) (AGPAT181), EC 2.3.1.51
   1-octadec-11-enoyl-sn-glycerol 3-phosphate + Cis-octadec-11-enoyl-[acyl-carrier protein] (n-C18:1) => Acyl carrier protein + 1,2-dioctadec-11-enoyl-sn-glycerol 3-phosphate  (cytosol)
   Genes: WP_041058037.1

43. CDP-diacylglycerol synthetase (n-C18:1) (DASYN181), EC 2.7.7.41
   CTP + H+ + 1,2-dioctadec-11-enoyl-sn-glycerol 3-phosphate => CDP-1,2-dioctadec-11-enoylglycerol + Diphosphate  (cytosol)
   Genes: WP_041060063.1

44. Phosphatidylserine syntase (n-C18:1) (PSSA181), EC 2.7.8.8
   CDP-1,2-dioctadec-11-enoylglycerol + L-Serine => CMP + H+ + Phosphatidylserine (dioctadec-11-enoyl, n-C18:1)  (cytosol)
   Genes: WP_041059518.1

45. Phosphatidylserine decarboxylase (n-C18:1) (PSD181), EC 4.1.1.65
   H+ + Phosphatidylserine (dioctadec-11-enoyl, n-C18:1) => CO2 + Phosphatidylethanolamine (dioctadec-11-enoyl, n-C18:1)  (cytosol)

46. Phosphatidate phosphatase (n-C18:1) (PAPA181)
   H2O + 1,2-dioctadec-11-enoyl-sn-glycerol 3-phosphate => 1,2-Diacyl-sn-glycerol (dioctadec-11-enoyl, n-C18:1) + Phosphate  (cytosol)

47. Diacylglycerol kinase (n-C18:1) (DAGK181)
   1,2-Diacyl-sn-glycerol (dioctadec-11-enoyl, n-C18:1) + ATP => ADP + H+ + 1,2-dioctadec-11-enoyl-sn-glycerol 3-phosphate  (cytosol)
   Genes: WP_041056213.1

48. Diacylglycerol kinase (n-C12:0) (DAGK120)
   1,2-Diacyl-sn-glycerol (didodecanoyl, n-C12:0) + ATP => ADP + H+ + 1,2-didodecanoyl-sn-glycerol 3-phosphate  (cytosol)
   Genes: WP_041056213.1

49. Diacylglycerol kinase (n-C14:1) (DAGK141)
   1,2-Diacyl-sn-glycerol (ditetradec-7-enoyl, n-C14:1) + ATP => ADP + H+ + 1,2-ditetradec-7-enoyl-sn-glycerol 3-phosphate  (cytosol)
   Genes: WP_041056213.1

50. Diacylglycerol kinase (n-C16:0) (DAGK160), EC 2.7.1.107
   1,2-Diacyl-sn-glycerol (dihexadecanoyl, n-C16:0) + ATP => ADP + H+ + 1,2-dihexadecanoyl-sn-glycerol 3-phosphate  (cytosol)
   Genes: WP_041056213.1

51. Diacylglycerol kinase (n-C16:1) (DAGK161)
   1,2-Diacyl-sn-glycerol (dihexadec-9-enoyl, n-C16:1) + ATP => ADP + H+ + 1,2-dihexadec-9-enoyl-sn-glycerol 3-phosphate  (cytosol)
   Genes: WP_041056213.1

52. Lysophospholipase L2 (2-acylglycerophosphoethanolamine, n-C12:0) (LPLIPAL2E120)
   2-Acyl-sn-glycero-3-phosphoethanolamine (n-C12:0) + H2O => Dodecanoate (n-C12:0) + Sn-Glycero-3-phosphoethanolamine + H+  (cytosol)

53. Glycerophosphodiester phosphodiesterase (Glycerophosphoethanolamine) (GPDDA2), EC 3.1.4.46
   Sn-Glycero-3-phosphoethanolamine + H2O => Ethanolamine + Glycerol 3-phosphate + H+  (cytosol)
   Genes: WP_041057252.1 or WP_052476662.1 or WP_052476682.1 or WP_084215588.1

54. Glycerol-3-phosphate acyltransferase (C12:0) (G3PAT120), EC 2.3.1.15
   Dodecanoyl-ACP (n-C12:0ACP) + Glycerol 3-phosphate => 1-dodecanoyl-sn-glycerol 3-phosphate + Acyl carrier protein  (cytosol)
   Genes: WP_041057422.1

55. Glycerol-3-phosphate acyltransferase (C14:0) (G3PAT140), EC 2.3.1.15
   Glycerol 3-phosphate + Myristoyl-ACP (n-C14:0ACP) => 1-tetradecanoyl-sn-glycerol 3-phosphate + Acyl carrier protein  (cytosol)
   Genes: WP_041057422.1

56. Glycerol-3-phosphate acyltransferase (C16:0) (G3PAT160), EC 2.3.1.15
   Glycerol 3-phosphate + Palmitoyl-ACP (n-C16:0ACP) => 1-hexadecanoyl-sn-glycerol 3-phosphate + Acyl carrier protein  (cytosol)
   Genes: WP_041057422.1 or WP_041057896.1

57. Glycerol-3-phosphate acyltransferase (C16:1) (G3PAT161), EC 2.3.1.15
   Glycerol 3-phosphate + Cis-hexadec-9-enoyl-[acyl-carrier protein] (n-C16:1) => 1-hexadec-9-enoyl-sn-glycerol 3-phosphate + Acyl carrier protein  (cytosol)
   Genes: WP_041057422.1 or WP_041057896.1

58. Glycerol-3-phosphate acyltransferase (C18:0) (G3PAT180), EC 2.3.1.15
   Glycerol 3-phosphate + Octadecanoyl-ACP (n-C18:0ACP) => 1-octadecanoyl-sn-glycerol 3-phosphate + Acyl carrier protein  (cytosol)
   Genes: WP_041057422.1 or WP_041057896.1

59. Glycerol-3-phosphate acyltransferase (C18:1) (G3PAT181), EC 2.3.1.15
   Glycerol 3-phosphate + Cis-octadec-11-enoyl-[acyl-carrier protein] (n-C18:1) => 1-octadec-11-enoyl-sn-glycerol 3-phosphate + Acyl carrier protein  (cytosol)
   Genes: WP_041057422.1 or WP_041057896.1

60. Glycerol-3-phosphate dehydrogenase (NAD) (G3PD1), EC 1.1.1.94
   Glycerol 3-phosphate + NAD+ <=> Dihydroxyacetone phosphate + H+ + NADH  (cytosol)
   Genes: WP_041058029.1

61. Glycerol 3 phosphate dehydrogenase  menaquinone 7 (G3PD4)
   Glycerol 3-phosphate + Menaquinone 7 => Dihydroxyacetone phosphate + Menaquinol 7  (cytosol)
   Genes: WP_041057630.1

62. Lysophospholipase L2 (2-acylglycerophosphoethanolamine, n-C14:0) (LPLIPAL2E140)
   2-Acyl-sn-glycero-3-phosphoethanolamine (n-C14:0) + H2O => Sn-Glycero-3-phosphoethanolamine + H+ + Tetradecanoate (n-C14:0)  (cytosol)

63. Lysophospholipase L2 (2-acylglycerophosphoethanolamine, n-C16:0) (LPLIPAL2E160), EC 3.1.1.5
   2-Acyl-sn-glycero-3-phosphoethanolamine (n-C16:0) + H2O => Sn-Glycero-3-phosphoethanolamine + H+ + Hexadecanoate (n-C16:0)  (cytosol)
   Genes: WP_041060511.1

64. Lysophospholipase L2 (2-acylglycerophosphoethanolamine, n-C16:1) (LPLIPAL2E161)
   2-Acyl-sn-glycero-3-phosphoethanolamine (n-C16:1) + H2O => Sn-Glycero-3-phosphoethanolamine + H+ + Hexadecenoate (n-C16:1)  (cytosol)

65. Lysophospholipase L2 (2-acylglycerophosphoethanolamine, n-C18:0) (LPLIPAL2E180), EC 3.1.1.5
   2-Acyl-sn-glycero-3-phosphoethanolamine (n-C18:0) + H2O => Sn-Glycero-3-phosphoethanolamine + H+ + Octadecanoate (n-C18:0)  (cytosol)
   Genes: WP_041060511.1

66. Lysophospholipase L2 (2-acylglycerophosphoethanolamine, n-C18:1) (LPLIPAL2E181)
   2-Acyl-sn-glycero-3-phosphoethanolamine (n-C18:1) + H2O => Sn-Glycero-3-phosphoethanolamine + H+ + Octadecenoate (n-C18:1)  (cytosol)

67. Lysophospholipase L2 (2-acylglycerophosphoglycerol, n-C12:0) (LPLIPAL2G120)
   2-Acyl-sn-glycero-3-phosphoglycerol (n-C12:0) + H2O => Dodecanoate (n-C12:0) + Glycerophosphoglycerol + H+  (cytosol)

68. Glycerophosphodiester phosphodiesterase (Glycerophosphoglycerol) (GPDDA4), EC 3.1.4.46
   Glycerophosphoglycerol + H2O => Glycerol + Glycerol 3-phosphate + H+  (cytosol)
   Genes: WP_041057252.1 or WP_052476662.1 or WP_052476682.1 or WP_084215588.1

69. Phosphatidate phosphatase (periplasmic, n-C12:0) (PAPA120pp)
   H2O + 1,2-didodecanoyl-sn-glycerol 3-phosphate => 1,2-Diacyl-sn-glycerol (didodecanoyl, n-C12:0) + Phosphate  (periplasm)

70. Phosphatidate phosphatase (periplasmic, n-C14:1) (PAPA141pp)
   H2O + 1,2-ditetradec-7-enoyl-sn-glycerol 3-phosphate => 1,2-Diacyl-sn-glycerol (ditetradec-7-enoyl, n-C14:1) + Phosphate  (periplasm)

71. Phosphatidate phosphatase (periplasmic, n-C16:1) (PAPA161pp)
   H2O + 1,2-dihexadec-9-enoyl-sn-glycerol 3-phosphate => 1,2-Diacyl-sn-glycerol (dihexadec-9-enoyl, n-C16:1) + Phosphate  (periplasm)

72. Phospholipase A1 (phosphatidylethanolamine, n-C12:0) (periplasm) (PLIPA1E120pp)
   H2O + Phosphatidylethanolamine (didodecanoyl, n-C12:0) => 2-Acyl-sn-glycero-3-phosphoethanolamine (n-C12:0) + Dodecanoate (n-C12:0) + H+  (periplasm)

73. Phospholipase A1 (phosphatidylethanolamine, n-C14:0) (periplasm) (PLIPA1E140pp)
   H2O + Phosphatidylethanolamine (ditetradecanoyl, n-C14:0) => 2-Acyl-sn-glycero-3-phosphoethanolamine (n-C14:0) + H+ + Tetradecanoate (n-C14:0)  (periplasm)

74. Phospholipase A1 (phosphatidylethanolamine, n-C14:1) (periplasm) (PLIPA1E141pp)
   H2O + Phosphatidylethanolamine (ditetradec-7-enoyl, n-C14:1) => 2-Acyl-sn-glycero-3-phosphoethanolamine (n-C14:1) + H+ + Tetradecenoate (n-C14:1)  (periplasm)

75. Phospholipase A1 (phosphatidylethanolamine, n-C16:0) (periplasm) (PLIPA1E160pp), EC 3.1.1.32
   H2O + Phosphatidylethanolamine (dihexadecanoyl, n-C16:0) => 2-Acyl-sn-glycero-3-phosphoethanolamine (n-C16:0) + H+ + Hexadecanoate (n-C16:0)  (periplasm)

76. Phospholipase A1 (phosphatidylethanolamine, n-C16:1) (periplasm) (PLIPA1E161pp)
   H2O + Phosphatidylethanolamine (dihexadec-9enoyl, n-C16:1) => 2-Acyl-sn-glycero-3-phosphoethanolamine (n-C16:1) + H+ + Hexadecenoate (n-C16:1)  (periplasm)

77. Phospholipase A1 (phosphatidylethanolamine, n-C18:0) (periplasm) (PLIPA1E180pp), EC 3.1.1.32
   H2O + Phosphatidylethanolamine (dioctadecanoyl, n-C18:0) => 2-Acyl-sn-glycero-3-phosphoethanolamine (n-C18:0) + H+ + Octadecanoate (n-C18:0)  (periplasm)

78. Phospholipase A1 (phosphatidylethanolamine, n-C18:1) (periplasm) (PLIPA1E181pp)
   H2O + Phosphatidylethanolamine (dioctadec-11-enoyl, n-C18:1) => 2-Acyl-sn-glycero-3-phosphoethanolamine (n-C18:1) + H+ + Octadecenoate (n-C18:1)  (periplasm)

79. Phospholipase A1 (phosphatidylglycerol, n-C12:0) (periplasm) (PLIPA1G120pp)
   H2O + Phosphatidylglycerol (didodecanoyl, n-C12:0) => 2-Acyl-sn-glycero-3-phosphoglycerol (n-C12:0) + Dodecanoate (n-C12:0) + H+  (periplasm)

80. Phospholipase A2 (phosphatidate, n-C14:0) (periplasm) (PLIPA2A140pp), EC 3.1.1.4
   H2O + 1,2-ditetradecanoyl-sn-glycerol 3-phosphate => 1-tetradecanoyl-sn-glycerol 3-phosphate + H+ + Tetradecanoate (n-C14:0)  (periplasm)

81. Lysophospholipase L1 (2-acylglycerophosphotidate, n-C14:0) (periplasm) (LPLIPAL1A140pp), EC 3.1.1.5
   1-tetradecanoyl-sn-glycerol 3-phosphate + H2O => Glycerol 3-phosphate + H+ + Tetradecanoate (n-C14:0)  (periplasm)

82. Phospholipase A2 (phosphatidate, n-C14:1) (periplasm) (PLIPA2A141pp), EC 3.1.1.4
   H2O + 1,2-ditetradec-7-enoyl-sn-glycerol 3-phosphate => 1-tetradec-7-enoyl-sn-glycerol 3-phosphate + H+ + Tetradecenoate (n-C14:1)  (periplasm)

83. Lysophospholipase L1 (2-acylglycerophosphotidate, n-C14:1) (periplasm) (LPLIPAL1A141pp), EC 3.1.1.5
   1-tetradec-7-enoyl-sn-glycerol 3-phosphate + H2O => Glycerol 3-phosphate + H+ + Tetradecenoate (n-C14:1)  (periplasm)

84. Phospholipase A2 (phosphatidate, n-C16:0) (periplasm) (PLIPA2A160pp), EC 3.1.1.4
   H2O + 1,2-dihexadecanoyl-sn-glycerol 3-phosphate => 1-hexadecanoyl-sn-glycerol 3-phosphate + H+ + Hexadecanoate (n-C16:0)  (periplasm)

85. Lysophospholipase L1 (2-acylglycerophosphotidate, n-C16:0) (periplasm) (LPLIPAL1A160pp), EC 3.1.1.5
   1-hexadecanoyl-sn-glycerol 3-phosphate + H2O => Glycerol 3-phosphate + H+ + Hexadecanoate (n-C16:0)  (periplasm)

86. Phospholipase A2 (phosphatidate, n-C18:0) (periplasm) (PLIPA2A180pp), EC 3.1.1.4
   H2O + 1,2-dioctadecanoyl-sn-glycerol 3-phosphate => 1-octadecanoyl-sn-glycerol 3-phosphate + H+ + Octadecanoate (n-C18:0)  (periplasm)

87. Lysophospholipase L1 (2-acylglycerophosphotidate, n-C18:0) (periplasm) (LPLIPAL1A180pp), EC 3.1.1.5
   1-octadecanoyl-sn-glycerol 3-phosphate + H2O => Glycerol 3-phosphate + H+ + Octadecanoate (n-C18:0)  (periplasm)

88. Phospholipase A2 (phosphatidate, n-C18:1) (periplasm) (PLIPA2A181pp)
   H2O + 1,2-dioctadec-11-enoyl-sn-glycerol 3-phosphate => 1-octadec-11-enoyl-sn-glycerol 3-phosphate + H+ + Octadecenoate (n-C18:1)  (periplasm)

89. Lysophospholipase L1 (2-acylglycerophosphotidate, n-C18:1) (periplasm) (LPLIPAL1A181pp)
   1-octadec-11-enoyl-sn-glycerol 3-phosphate + H2O => Glycerol 3-phosphate + H+ + Octadecenoate (n-C18:1)  (periplasm)

90. Phospholipase A2 (phosphatidylethanolamine, n-C16:1) (periplasm) (PLIPA2E161pp)
   H2O + Phosphatidylethanolamine (dihexadec-9enoyl, n-C16:1) => 1-Acyl-sn-glycero-3-phosphoethanolamine (n-C16:1) + H+ + Hexadecenoate (n-C16:1)  (periplasm)

91. Lysophospholipase L1 (2-acylglycerophosphoethanolamine, n-C16:1) (periplasm) (LPLIPAL1E161pp)
   1-Acyl-sn-glycero-3-phosphoethanolamine (n-C16:1) + H2O => Sn-Glycero-3-phosphoethanolamine + H+ + Hexadecenoate (n-C16:1)  (periplasm)